A KEGG organism pathway
Organism: Rhinopithecus roxellana (golden snub-nosed monkey) (Eukaryotes > Animals > Mammals > Primates)
Derived from the reference map by orthology, which does not show that the pathway is active here.

## Interactions and regulation (reference wiring, genes placed by orthology)
Key: -> activation, -| inhibition, => induced expression, =| repressed expression, --- binding, -+- dissociation, ..> indirect effect, -/- lost interaction, ... state change.
Corticosterone => PNPLA2 (indirect effect)
PNPLA2 --- ABHD5
TSHB/CGA -> TSHR
TSHR -> GNAS/104663799 [GNAS]
GNAS/104663799 [GNAS] -> ADCY1 group (ADCY1, ADCY2, ADCY3, ADCY4, ADCY5, ADCY6, ADCY7, ADCY8, ADCY9)
ADCY1 group -> 3',5'-Cyclic AMP
3',5'-Cyclic AMP -> PRKACG/PRKACB/104661051 [PKA]
PRKACG/PRKACB/104661051 [PKA] -> PLIN1; LIPE (phosphorylation)
L-Adrenaline -> ADRB1/ADRB2/ADRB3
ADRB1/ADRB2/ADRB3 -> GNAS/104663799 [GNAS]
L-Noradrenaline -> ADRB1/ADRB2/ADRB3
CIDEC --- PLIN1
FABP4/FABP9 --- Fatty acid
NPPA -> NPR1
NPR1 -> 3',5'-Cyclic GMP
3',5'-Cyclic GMP -> PRKG1/PRKG2
PRKG1/PRKG2 -> PLIN1; LIPE (phosphorylation)
INS -> INSR
INSR -> IRS1/IRS2/IRS4
INSR -> PLAAT2/PLAAT3 (indirect effect)
INSR =| PNPLA2 (indirect effect)
PLAAT2/PLAAT3 -> Arachidonate
IRS1/IRS2/IRS4 -> PIK3CD group (PIK3CD, PIK3CB, PIK3CA, PIK3R3, PIK3R1, PIK3R2)
PIK3CD group -> AKT3 group (AKT3, AKT1, AKT2, 115893905 [AKT]) (indirect effect)
AKT3 group -> PDE3B
Adenosine -> ADORA1
ADORA1 -> GNAI3/GNAI2/GNAI1
GNAI3/GNAI2/GNAI1 -| ADCY1 group
Prostaglandin E2 -> PTGER3
PTGER3 -> GNAI3/GNAI2/GNAI1
NPY -> NPY1R
NPY1R -> GNAI3/GNAI2/GNAI1

## Genes
PTGS1 (104655861): prostaglandin G/H synthase 1 isoform X2 [K00509; EC 1.14.99.1]
PIK3CD (104663050): phosphatidylinositol 4,5-bisphosphate 3-kinase catalytic subunit delta isoform isoform X1 [K00922; EC 2.7.1.153]
PIK3CB (104665061): phosphatidylinositol 4,5-bisphosphate 3-kinase catalytic subunit beta isoform isoform X1 [K00922; EC 2.7.1.153]
PIK3CA (104670605): phosphatidylinositol 4,5-bisphosphate 3-kinase catalytic subunit alpha isoform [K00922; EC 2.7.1.153]
MGLL (104656944): monoglyceride lipase isoform X1 [K01054; EC 3.1.1.23]
PIK3R3 (104662124): phosphatidylinositol 3-kinase regulatory subunit gamma [K02649]
PIK3R1 (104675620): phosphatidylinositol 3-kinase regulatory subunit alpha isoform X1 [K02649]
PIK3R2 (104680672): phosphatidylinositol 3-kinase regulatory subunit beta [K02649]
ADRB1 (104659193): beta-1 adrenergic receptor [K04141]
ADRB2 (104680760): beta-2 adrenergic receptor [K04142]
ADRB3 (104679651): LOW QUALITY PROTEIN: beta-3 adrenergic receptor [K04143]
NPY1R (104672204): neuropeptide Y receptor type 1 isoform X1 [K04204]
TSHR (104663334): thyrotropin receptor [K04249]
PTGER3 (104668603): prostaglandin E2 receptor EP3 subtype isoform X1 [K04260]
ADORA1 (104674493): adenosine receptor A1 isoform X2 [K04265]
104661051: LOW QUALITY PROTEIN: cAMP-dependent protein kinase catalytic subunit alpha [K04345; EC 2.7.11.11]
PRKACG (104662061): cAMP-dependent protein kinase catalytic subunit gamma isoform X1 [K04345; EC 2.7.11.11]
PRKACB (104677489): cAMP-dependent protein kinase catalytic subunit beta isoform X1 [K04345; EC 2.7.11.11]
AKT3 (104654186): RAC-gamma serine/threonine-protein kinase isoform X1 [K04456; EC 2.7.11.1]
AKT1 (104673041): RAC-alpha serine/threonine-protein kinase [K04456; EC 2.7.11.1]
AKT2 (104676121): RAC-beta serine/threonine-protein kinase isoform X1 [K04456; EC 2.7.11.1]
115893905: RAC-gamma serine/threonine-protein kinase isoform X1 [K04456; EC 2.7.11.1]
INS (104677102): insulin [K04526]
INSR (104679498): insulin receptor isoform X1 [K04527; EC 2.7.10.1]
GNAI3 (104655987): guanine nucleotide-binding protein G(i) subunit alpha [K04630]
GNAI2 (104667102): guanine nucleotide-binding protein G(i) subunit alpha-2 isoform X1 [K04630]
GNAI1 (104673307): guanine nucleotide-binding protein G(i) subunit alpha-1 [K04630]
GNAS (104663797): guanine nucleotide-binding protein G(s) subunit alpha isoforms XLas isoform X1 [K04632]
104663799: neuroendocrine secretory protein 55 [K04632]
NPY (104666484): pro-neuropeptide Y [K05232]
TSHB (104669072): thyrotropin subunit beta [K05251]
IRS2 (104679253): insulin receptor substrate 2 [K07187]
LIPE (104658678): hormone-sensitive lipase [K07188; EC 3.1.1.79]
PRKG1 (104676729): cGMP-dependent protein kinase 1 isoform X1 [K07376; EC 2.7.11.12]
ADCY1 (104671165): adenylate cyclase type 1 isoform X1 [K08041; EC 4.6.1.1]
ADCY2 (104674083): adenylate cyclase type 2 isoform X1 [K08042; EC 4.6.1.1]
ADCY3 (104658457): adenylate cyclase type 3 isoform X1 [K08043; EC 4.6.1.1]
ADCY4 (104662674): adenylate cyclase type 4 isoform X1 [K08044; EC 4.6.1.1]
ADCY5 (104668142): adenylate cyclase type 5 [K08045; EC 4.6.1.1]
ADCY6 (104654871): adenylate cyclase type 6 [K08046; EC 4.6.1.1]
ADCY7 (104672569): adenylate cyclase type 7 isoform X1 [K08047; EC 4.6.1.1]
ADCY8 (104675683): adenylate cyclase type 8 isoform X1 [K08048; EC 4.6.1.1]
ADCY9 (104672288): adenylate cyclase type 9 isoform X1 [K08049; EC 4.6.1.1]
CGA (104681605): glycoprotein hormones alpha chain [K08522]
FABP4 (104674215): fatty acid-binding protein, adipocyte [K08753]
FABP9 (104674216): fatty acid-binding protein 4, adipocyte [K08753]
PLIN1 (104674346): perilipin-1 [K08768]
AQP7 (104679988): aquaporin-7 isoform X1 [K08771]
PTGS2 (104664377): prostaglandin G/H synthase 2 [K11987; EC 1.14.99.1]
NPR1 (104663522): atrial natriuretic peptide receptor 1 isoform X1 [K12323; EC 4.6.1.2]
NPPA (104657551): natriuretic peptides A [K12334]
PDE3B (104681940): cGMP-inhibited 3',5'-cyclic phosphodiesterase B isoform X1 [K13296; EC 3.1.4.17]
ABHD5 (104670966): 1-acylglycerol-3-phosphate O-acyltransferase ABHD5 isoform X1 [K13699; EC 2.3.1.51]
IRS1 (104656078): insulin receptor substrate 1 [K16172]
PNPLA2 (104681771): patatin-like phospholipase domain-containing protein 2 isoform X1 [K16816; EC 3.1.1.3]
PLAAT2 (104672805): phospholipase A and acyltransferase 2 [K16817; EC 3.1.1.32, 3.1.1.4]
PLAAT3 (104672811): phospholipase A and acyltransferase 3 [K16817; EC 3.1.1.32, 3.1.1.4]
IRS4 (104676250): insulin receptor substrate 4 [K17446]
PRKG2 (104654813): cGMP-dependent protein kinase 2 isoform X1 [K19477; EC 2.7.11.12]
CIDEC (104667156): cell death activator CIDE-C [K25878]

Name of this pathway: Regulation of lipolysis in adipocytes - Rhinopithecus roxellana (golden snub-nosed monkey)
KEGG pathway rro04923
Class: Organismal Systems > Endocrine system
